Ergothioneine biosynthesis in Planobispora longispora

Class: Amino-acid biosynthesis. Proteins placed by automatic annotation (unreviewed entries).

Member: glutamate--cysteine ligase (EC 6.3.2.2). Genes: egtA (Plo01_63010, A0A8J3RU30)
  L-cysteine + L-glutamate + ATP = gamma-L-glutamyl-L-cysteine + ADP + phosphate + H(+) [RHEA:13285]
Member: L-histidine N(alpha)-methyltransferase (EC 2.1.1.44). Genes: egtD (Plo01_62980, A0A8J3RUP0)
  L-histidine + 3 S-adenosyl-L-methionine = hercynine + 3 S-adenosyl-L-homocysteine + 3 H(+) [RHEA:38471]
Member: gamma-glutamyl hercynylcysteine S-oxide synthase (EC 1.14.99.50). Genes: egtB (Plo01_63000, A0A8J3RNI1)
  gamma-L-glutamyl-L-cysteine + hercynine + O2 = gamma-L-glutamyl-hercynylcysteine S-oxide + H2O [RHEA:42672]
Member: gamma-glutamyl hercynylcysteine S-oxide hydrolase (EC 3.5.1.118). Genes: egtC (Plo01_62990, A0A8J3RSF9)
  gamma-L-glutamyl-hercynylcysteine S-oxide + H2O = S-(hercyn-2-yl)-L-cysteine S-oxide + L-glutamate [RHEA:42684]
Member: hercynylcysteine S-oxide lyase (EC 4.4.1.36). Genes: egtE (Plo01_62970, A0A8J3RRP1)
  S-(hercyn-2-yl)-L-cysteine S-oxide + AH2 + H(+) = ergothioneine + pyruvate + A + NH4(+) [RHEA:42688]
